Organism: Sedimentitalea arenosa. Proteins placed by automatic annotation (unreviewed entries).

Member: anhydro-N-acetylmuramic acid kinase (EC 2.7.1.170). Genes: anmK (JF290_16910, A0A8J7JC75)
  1,6-anhydro-N-acetyl-beta-muramate + ATP + H2O = N-acetyl-D-muramate 6-phosphate + ADP + H(+) [RHEA:24952]

Pathway: peptidoglycan recycling (cell wall biogenesis) in Sedimentitalea arenosa.
